4 hydroxyphenylacetate catabolism in Gordonia rhizosphera NBRC 16068
Subsystem of EMBL GEMs Gordonia rhizosphera NBRC 16068, a genome-scale metabolic model of Gordonia rhizosphera NBRC 16068. It holds 8 reactions and 6 genes.
The model file names no subsystems; reactions are grouped by the subsystem or pathway that their identifiers have in BiGG, VMH, KEGG or MetaCyc, so a group may be only a fragment of its pathway.

reaction | equation | compartment | EC | gene rule | PMID
4HOXPACMOF: 4 hydroxyphenylacetate 3 monooxygenase FADH2 | FADH2 + O2 + 4-Hydroxyphenylacetate => FAD + H2O + 3-4-Dihydroxyphenylacetate | cytosol | 1.14.14.9 | WP_006329687.1 | -
DHPDO: 3 4 dihydroxyphenylacetate 2 3 dioxygenase | O2 + 3-4-Dihydroxyphenylacetate => H+ + 2-Hydroxy-5-carboxymethylmuconate-Semialdehyde | cytosol | 1.13.11.15 | - | -
CMCMSAD: 4 carboxy 2 hydroxymuconate 6 semialdehyde dehydrogenase | H2O + NAD+ + 2-Hydroxy-5-carboxymethylmuconate-Semialdehyde => 2 H+ + NADH + 5-Carboxymethyl-2-hydroxymuconate | cytosol | 1.2.1.60 | WP_006334607.1 | -
CMHMI: 5 carboxymethyl 2 hydroxymuconate delta isomerase | 5-Carboxymethyl-2-hydroxymuconate => 5-Carboxy-2-oxohept-3-enedioate | cytosol | 5.3.3.10 | - | -
OPTCCL: 5 carboxy 2 oxohept 3 enedioate decarboxylation | H+ + 5-Carboxy-2-oxohept-3-enedioate => CO2 + 2-Hydroxyhepta-2-4-dienedioate | cytosol | - | WP_006338177.1 | -
2HH24DDH: 2hh24dd hydratase | H2O + 2-Hydroxyhepta-2-4-dienedioate => 4-Hydroxy-2-ketopimelate | cytosol | - | WP_006334604.1 | -
4H2KPILY: 4h2kpi Lyase | 4-Hydroxy-2-ketopimelate => Pyruvate + Succinic semialdehyde | cytosol | 4.1.2.52 | WP_006334602.1 | -
HPA3MO: 4 hydroxyphenylacetate 3 monooxygenase nadh | H+ + NADH + O2 + 4-Hydroxyphenylacetate => H2O + NAD+ + 3-4-Dihydroxyphenylacetate | cytosol | 1.14.14.9 | WP_006329687.1 or (WP_006329687.1 and WP_040533937.1) | -

Genes: WP_006334604.1, WP_006334602.1, WP_006329687.1, WP_006334607.1, WP_040533937.1, WP_006338177.1